DNA replication in Paenirhodobacter huangdaonensis

Class: Genetic information processing. Proteins placed by automatic annotation (unreviewed entries).

Member: ribonucleoside-diphosphate reductase (EC 1.17.4.1). Genes: nrdE (EOW66_15085, A0A443LMD9), nrdF (EOW66_15080, A0A443LMK4)
  a 2'-deoxyribonucleoside 5'-diphosphate + [thioredoxin]-disulfide + H2O = a ribonucleoside 5'-diphosphate + [thioredoxin]-dithiol [RHEA:23252]
